Organism: Flexivirga caeni. Proteins placed by automatic annotation (unreviewed entries).

Other members. Genes: pgsA (EFY87_12120, A0A3M9M8C6), EFY87_08310 (A0A3M9MB71)

Pathway: phospholipid metabolism (lipid metabolism) in Flexivirga caeni.
